Pyridoxal 5'-phosphate biosynthesis in Streptomyces longwoodensis

Class: Cofactor biosynthesis. Proteins placed by automatic annotation (unreviewed entries).

Member: pyridoxal 5'-phosphate synthase (glutamine hydrolyzing) (EC 4.3.3.6). Genes: pdxS (AQJ30_19320, A0A117QMU7)
  aldehydo-D-ribose 5-phosphate + D-glyceraldehyde 3-phosphate + L-glutamine = pyridoxal 5'-phosphate + L-glutamate + phosphate + 3 H2O + H(+) [RHEA:31507]
Member: pyridoxal 5'-phosphate synthase (glutamine hydrolyzing) (EC 4.3.3.6); glutaminase (EC 3.5.1.2). Genes: pdxT (AQJ30_19325, A0A117QMU5)
  aldehydo-D-ribose 5-phosphate + D-glyceraldehyde 3-phosphate + L-glutamine = pyridoxal 5'-phosphate + L-glutamate + phosphate + 3 H2O + H(+) [RHEA:31507]
  L-glutamine + H2O = L-glutamate + NH4(+) [RHEA:15889]
